# Photosynthesis > photophosphorylation > cytochrome b6/f complex > component PetG/V

Organism: Gossypium hirsutum
Source: MapMan bin assignment (PLAZA 5.0)

Genes assigned to this bin (23):
Gohir.D07G082220, Gohir.D05G260200, Gohir.D06G113625, Gohir.1Z049576, Gohir.A05G258400, Gohir.D09G046750, Gohir.D01G101969, Gohir.D02G149400, Gohir.D12G069602, Gohir.A11G221002, Gohir.A04G039165, Gohir.1Z050380, Gohir.A08G160350, Gohir.A12G071400, Gohir.D02G168200, Gohir.D08G229000, Gohir.A07G077633, Gohir.D10G174500, Gohir.A13G074350, Gohir.D09G077600, Gohir.D04G084940, Gohir.D01G169066, Gohir.A08G058700

Identifier: 1.1.2.5
Parent bin: Photosynthesis > photophosphorylation > cytochrome b6/f complex
